Fatty acid degradation - Aspergillus chevalieri
KEGG pathway ache00071
Organism: Aspergillus chevalieri (Eukaryotes > Fungi > Ascomycetes > Eurotiomycetes)
The steps and any description are KEGG's general ones. This genome's genes are matched to them by orthology.
Only part of this genome's gene assignments is listed here.
Class: Metabolism > Lipid metabolism

beta-Oxidation (module M00087, complete in this genome):
1. Palmitoyl-CoA => trans-Hexadec-2-enoyl-CoA. Palmitoyl-CoA + FAD <=> trans-Hexadec-2-enoyl-CoA + FADH2 (R01279, EC 1.3.3.6, 1.3.8.7). Catalysed by acyl-CoA oxidase: POX1 (ACHE_61028A); acyl-CoA dehydrogenase: ACHE_20521S, ACHE_51254A, ACHE_70842S.
2. trans-Hexadec-2-enoyl-CoA <=> (S)-3-Hydroxyhexadecanoyl-CoA. (S)-3-Hydroxyhexadecanoyl-CoA <=> trans-Hexadec-2-enoyl-CoA + H2O (R04738, EC 4.2.1.17). Catalysed by enoyl-CoA hydratase: ACHE_40605A.
3. (S)-3-Hydroxyhexadecanoyl-CoA <=> 3-Oxopalmitoyl-CoA. (S)-3-Hydroxyhexadecanoyl-CoA + NAD+ <=> 3-Oxopalmitoyl-CoA + NADH + H+ (R04737, EC 1.1.1.35). Catalysed by 3-hydroxyacyl-CoA dehydrogenase: ACHE_10484S.
4. 3-Oxopalmitoyl-CoA <=> Tetradecanoyl-CoA + Acetyl-CoA. Tetradecanoyl-CoA + Acetyl-CoA <=> CoA + 3-Oxopalmitoyl-CoA (R03991, EC 2.3.1.16). Catalysed by acetyl-CoA acyltransferase 1: POT1 (ACHE_10825A), ACHE_11585A, ACHE_40217A.
5. Tetradecanoyl-CoA => trans-Tetradec-2-enoyl-CoA. Tetradecanoyl-CoA + FAD <=> trans-Tetradec-2-enoyl-CoA + FADH2 (R03990, EC 1.3.3.6, 1.3.8.7). Catalysed by acyl-CoA oxidase: POX1; acyl-CoA dehydrogenase: ACHE_20521S, ACHE_51254A, ACHE_70842S.
6. trans-Tetradec-2-enoyl-CoA <=> (S)-3-Hydroxytetradecanoyl-CoA. (S)-3-Hydroxytetradecanoyl-CoA <=> trans-Tetradec-2-enoyl-CoA + H2O (R04740, EC 4.2.1.17). Catalysed by enoyl-CoA hydratase: ACHE_40605A.
7. (S)-3-Hydroxytetradecanoyl-CoA <=> 3-Oxotetradecanoyl-CoA. (S)-3-Hydroxytetradecanoyl-CoA + NAD+ <=> 3-Oxotetradecanoyl-CoA + NADH (R04739, EC 1.1.1.35). Catalysed by 3-hydroxyacyl-CoA dehydrogenase: ACHE_10484S.
8. 3-Oxotetradecanoyl-CoA <=> Lauroyl-CoA + Acetyl-CoA. Lauroyl-CoA + Acetyl-CoA <=> CoA + 3-Oxotetradecanoyl-CoA (R03858, EC 2.3.1.16). Catalysed by acetyl-CoA acyltransferase 1: POT1, ACHE_11585A, ACHE_40217A.
9. Lauroyl-CoA => 2-trans-Dodecenoyl-CoA. Lauroyl-CoA + FAD <=> 2-trans-Dodecenoyl-CoA + FADH2 (R03857, EC 1.3.3.6, 1.3.8.7). Catalysed by acyl-CoA oxidase: POX1; acyl-CoA dehydrogenase: ACHE_20521S, ACHE_51254A, ACHE_70842S.
10. 2-trans-Dodecenoyl-CoA <=> (S)-3-Hydroxydodecanoyl-CoA. (S)-3-Hydroxydodecanoyl-CoA <=> 2-trans-Dodecenoyl-CoA + H2O (R04170, EC 4.2.1.17). Catalysed by enoyl-CoA hydratase: ACHE_40605A.
11. (S)-3-Hydroxydodecanoyl-CoA <=> 3-Oxododecanoyl-CoA. (S)-3-Hydroxydodecanoyl-CoA + NAD+ <=> 3-Oxododecanoyl-CoA + NADH + H+ (R04741, EC 1.1.1.35). Catalysed by 3-hydroxyacyl-CoA dehydrogenase: ACHE_10484S.
12. 3-Oxododecanoyl-CoA <=> Decanoyl-CoA + Acetyl-CoA. Decanoyl-CoA + Acetyl-CoA <=> CoA + 3-Oxododecanoyl-CoA (R04742, EC 2.3.1.16). Catalysed by acetyl-CoA acyltransferase 1: POT1, ACHE_11585A, ACHE_40217A.
13. Decanoyl-CoA => trans-Dec-2-enoyl-CoA. Decanoyl-CoA + FAD <=> trans-Dec-2-enoyl-CoA + FADH2 (R04754, EC 1.3.3.6, 1.3.8.7). Catalysed by acyl-CoA oxidase: POX1; acyl-CoA dehydrogenase: ACHE_20521S, ACHE_51254A, ACHE_70842S.
14. trans-Dec-2-enoyl-CoA <=> (S)-Hydroxydecanoyl-CoA. (S)-Hydroxydecanoyl-CoA <=> trans-Dec-2-enoyl-CoA + H2O (R04744, EC 4.2.1.17). Catalysed by enoyl-CoA hydratase: ACHE_40605A.
15. (S)-Hydroxydecanoyl-CoA <=> 3-Oxodecanoyl-CoA. (S)-Hydroxydecanoyl-CoA + NAD+ <=> 3-Oxodecanoyl-CoA + NADH + H+ (R04743, EC 1.1.1.35). Catalysed by 3-hydroxyacyl-CoA dehydrogenase: ACHE_10484S.
16. 3-Oxodecanoyl-CoA <=> Octanoyl-CoA + Acetyl-CoA. Octanoyl-CoA + Acetyl-CoA <=> CoA + 3-Oxodecanoyl-CoA (R03778, EC 2.3.1.16). Catalysed by acetyl-CoA acyltransferase 1: POT1, ACHE_11585A, ACHE_40217A.
17. Octanoyl-CoA => trans-Oct-2-enoyl-CoA. Octanoyl-CoA + FAD <=> trans-Oct-2-enoyl-CoA + FADH2 (R03777, EC 1.3.3.6, 1.3.8.7). Catalysed by acyl-CoA oxidase: POX1; acyl-CoA dehydrogenase: ACHE_20521S, ACHE_51254A, ACHE_70842S.
18. trans-Oct-2-enoyl-CoA <=> (S)-3-Hydroxyoctanoyl-CoA. (S)-3-Hydroxyoctanoyl-CoA <=> trans-Oct-2-enoyl-CoA + H2O (R04746, EC 4.2.1.17). Catalysed by enoyl-CoA hydratase: ACHE_40605A.
19. (S)-3-Hydroxyoctanoyl-CoA <=> 3-Oxooctanoyl-CoA. (S)-3-Hydroxyoctanoyl-CoA + NAD+ <=> 3-Oxooctanoyl-CoA + NADH + H+ (R04745, EC 1.1.1.35). Catalysed by 3-hydroxyacyl-CoA dehydrogenase: ACHE_10484S.
20. 3-Oxooctanoyl-CoA <=> Hexanoyl-CoA + Acetyl-CoA. Hexanoyl-CoA + Acetyl-CoA <=> CoA + 3-Oxooctanoyl-CoA (R04747, EC 2.3.1.16). Catalysed by acetyl-CoA acyltransferase 1: POT1, ACHE_11585A, ACHE_40217A.
21. Hexanoyl-CoA => trans-Hex-2-enoyl-CoA. Hexanoyl-CoA + FAD <=> trans-Hex-2-enoyl-CoA + FADH2 (R04751, EC 1.3.3.6, 1.3.8.5, 1.3.8.7). Catalysed by acyl-CoA oxidase: POX1; acyl-CoA dehydrogenase: ACHE_20521S, ACHE_51254A, ACHE_70842S; short-chain 2-methylacyl-CoA dehydrogenase: ACHE_30604A.
22. trans-Hex-2-enoyl-CoA <=> (S)-Hydroxyhexanoyl-CoA. (S)-Hydroxyhexanoyl-CoA <=> trans-Hex-2-enoyl-CoA + H2O (R04749, EC 4.2.1.17). Catalysed by enoyl-CoA hydratase: ACHE_40605A.
23. (S)-Hydroxyhexanoyl-CoA <=> 3-Oxohexanoyl-CoA. (S)-Hydroxyhexanoyl-CoA + NAD+ <=> 3-Oxohexanoyl-CoA + NADH + H+ (R04748, EC 1.1.1.35). Catalysed by 3-hydroxyacyl-CoA dehydrogenase: ACHE_10484S.
24. 3-Oxohexanoyl-CoA <=> Butanoyl-CoA + Acetyl-CoA. Acetyl-CoA + Butanoyl-CoA <=> CoA + 3-Oxohexanoyl-CoA (R01177, EC 2.3.1.16, 2.3.1.9). Catalysed by acetyl-CoA C-acetyltransferase: ACHE_10047S, ERG10 (ACHE_60720A); acetyl-CoA acyltransferase 1: POT1, ACHE_11585A, ACHE_40217A.
25. Butanoyl-CoA => Crotonoyl-CoA. Butanoyl-CoA + FAD <=> FADH2 + Crotonoyl-CoA (R01175, EC 1.3.3.6, 1.3.8.7). Catalysed by acyl-CoA oxidase: POX1; acyl-CoA dehydrogenase: ACHE_20521S, ACHE_51254A, ACHE_70842S; short-chain 2-methylacyl-CoA dehydrogenase: ACHE_30604A.
26. Crotonoyl-CoA <=> (S)-3-Hydroxybutanoyl-CoA. (S)-3-Hydroxybutanoyl-CoA <=> Crotonoyl-CoA + H2O (R03026, EC 4.2.1.17). Catalysed by enoyl-CoA hydratase: ACHE_40605A.
27. (S)-3-Hydroxybutanoyl-CoA <=> Acetoacetyl-CoA. (S)-3-Hydroxybutanoyl-CoA + NAD+ <=> Acetoacetyl-CoA + NADH + H+ (R01975, EC 1.1.1.35). Catalysed by 3-hydroxyacyl-CoA dehydrogenase: ACHE_10484S.
28. Acetoacetyl-CoA <=> Acetyl-CoA. 2 Acetyl-CoA <=> CoA + Acetoacetyl-CoA (R00238, EC 2.3.1.16, 2.3.1.9). Catalysed by acetyl-CoA C-acetyltransferase: ACHE_10047S, ERG10; acetyl-CoA acyltransferase 1: POT1, ACHE_11585A, ACHE_40217A.

Further reactions:
- Hexadecanoic acid <=> Palmitoyl-CoA. ATP + Hexadecanoic acid + CoA <=> AMP + Palmitoyl-CoA + Diphosphate (R01280, EC 6.2.1.3). Catalysed by long-chain-fatty-acid---CoA ligase: FAA4 (ACHE_40966A), ACHE_60760A.
- Glutaryl-CoA => Crotonoyl-CoA. Glutaryl-CoA + FAD <=> FADH2 + Crotonoyl-CoA + CO2 (R02487, EC 1.3.8.6). Catalysed by glutaryl-CoA dehydrogenase: ACHE_70481S.
- cis,cis-3,6-Dodecadienoyl-CoA <=> trans,cis-Lauro-2,6-dienoyl-CoA (R04756, EC 5.3.3.8). Catalysed by Delta3-Delta2-enoyl-CoA isomerase: ACHE_50154A, ACHE_70838S.
- Primary alcohol <=> Aldehyde. Primary alcohol + NAD+ <=> Aldehyde + NADH + H+ (R00623, EC 1.1.1.1). Catalysed by S-(hydroxymethyl)glutathione dehydrogenase / alcohol dehydrogenase: FLD1 (ACHE_21302A), FDH1_1 (ACHE_40039S); alcohol dehydrogenase, propanol-preferring: ACHE_40184A, ACHE_40608A, ACHE_51281A, ADH1_1 (ACHE_60573S), ADH1_2 (ACHE_70107S), ACHE_80579A.
- Aldehyde <=> Fatty acid. Aldehyde + NAD+ + H2O <=> Fatty acid + NADH + H+ (R00631, EC 1.2.1.3). Catalysed by aldehyde dehydrogenase (NAD+): ACHE_10649A, ALD2 (ACHE_10878A), ACHE_11460A, ACHE_20079S, ACHE_40358S, ALD5_1 (ACHE_60017S), ALD5_2 (ACHE_70013S), ALD5_3 (ACHE_70108S).
- Fatty acid => alpha-Hydroxy fatty acid. [Reduced NADPH---hemoprotein reductase] + Fatty acid + Oxygen <=> alpha-Hydroxy fatty acid + [Oxidized NADPH---hemoprotein reductase] + H2O (R04121, EC 1.14.14.1). Catalysed by cytochrome P450 / NADPH-cytochrome P450 reductase: ACHE_40426S.

Modules complete in this genome:
- beta-Oxidation, acyl-CoA synthesis (M00086)
- beta-Oxidation (M00087)
